Dimethylallyl diphosphate biosynthesis in Moorena producens 3L

Class: Isoprenoid biosynthesis. Proteins placed by automatic annotation (unreviewed entries).

Sub-pathway: dimethylallyl diphosphate from (2E)-4-hydroxy-3-methylbutenyl diphosphate
Step 1 of 1: 4-hydroxy-3-methylbut-2-enyl diphosphate reductase (EC 1.17.7.4). Genes: ispH (LYNGBM3L_29970, F4XTK6)
  isopentenyl diphosphate + 2 oxidized [2Fe-2S]-[ferredoxin] + H2O = (2E)-4-hydroxy-3-methylbut-2-enyl diphosphate + 2 reduced [2Fe-2S]-[ferredoxin] + 2 H(+) [RHEA:24488]
  dimethylallyl diphosphate + 2 oxidized [2Fe-2S]-[ferredoxin] + H2O = (2E)-4-hydroxy-3-methylbut-2-enyl diphosphate + 2 reduced [2Fe-2S]-[ferredoxin] + 2 H(+) [RHEA:24825]
